A KEGG organism pathway
Organism: Limnochorda pilosa (Prokaryotes > Bacteria > other Bacillota > Limnochorda)
Projected from a reference pathway through KEGG orthologs, so not all of it need apply to this organism.

[Reactions]
- 1-Hydroxymethylnaphthalene => 1-Naphthaldehyde. 1-Hydroxymethylnaphthalene + NAD+ <=> 1-Naphthaldehyde + NADH + H+ (R06917, EC 1.1.1.1). Catalysed by S-(hydroxymethyl)glutathione dehydrogenase / alcohol dehydrogenase: LIP_2323; alcohol dehydrogenase, propanol-preferring: LIP_3224.
- (2-Naphthyl)methanol => 2-Naphthaldehyde. (2-Naphthyl)methanol + NAD+ <=> 2-Naphthaldehyde + NADH + H+ (R06927, EC 1.1.1.1). Catalysed by S-(hydroxymethyl)glutathione dehydrogenase / alcohol dehydrogenase: LIP_2323; alcohol dehydrogenase, propanol-preferring: LIP_3224.

The pathway described above: Naphthalene degradation - Limnochorda pilosa
KEGG pathway lpil00626
Class: Metabolism > Xenobiotics biodegradation and metabolism
